CTP biosynthesis via de novo pathway in Kribbella sindirgiensis

Class: Pyrimidine metabolism. Proteins placed by automatic annotation (unreviewed entries).

Sub-pathway: UDP from UMP (UMPK route)
Step 1 of 1: UMP kinase (EC 2.7.4.22). Genes: pyrH (E0H50_23270, A0A4R0IKB9), pyrH (E0H50_32195, A0A4V6N3Y3)
  UMP + ATP = UDP + ADP [RHEA:24400]

Sub-pathway: CTP from UDP
Step 2 of 2: CTP synthase (glutamine hydrolyzing) (EC 6.3.4.2). Genes: E0H50_12320 (A0A4R0J0N9)
  UTP + L-glutamine + ATP + H2O = CTP + L-glutamate + ADP + phosphate + 2 H(+) [RHEA:26426]
Step 2 of 2: CTP synthase (glutamine hydrolyzing) (EC 6.3.4.2). Genes: pyrG (E0H50_42505, A0A4R0HTN7)
  UTP + L-glutamine + ATP + H2O = CTP + L-glutamate + ADP + phosphate + 2 H(+) [RHEA:26426]
  L-glutamine + H2O = L-glutamate + NH4(+) [RHEA:15889]
  UTP + NH4(+) + ATP = CTP + ADP + phosphate + 2 H(+) [RHEA:16597]
